Thiamine diphosphate biosynthesis in Megasphaera elsdenii DSM 20460

Class: Cofactor biosynthesis. Proteins placed by automatic annotation (unreviewed entries).

Sub-pathway: 4-methyl-5-(2-phosphoethyl)-thiazole from 5-(2-hydroxyethyl)-4-methylthiazole
Step 1 of 1: hydroxyethylthiazole kinase (EC 2.7.1.50). Genes: thiM (MELS_2118, G0VLY7), thiM (MELS_0180, G0VRF8)
  5-(2-hydroxyethyl)-4-methylthiazole + ATP = 4-methyl-5-(2-phosphooxyethyl)-thiazole + ADP + H(+) [RHEA:24212]

Sub-pathway: thiamine phosphate from 4-amino-2-methyl-5-diphosphomethylpyrimidine and 4-methyl-5-(2-phosphoethyl)-thiazole
Step 1 of 1: thiamine phosphate synthase (EC 2.5.1.3). Genes: thiE (MELS_2096, G0VLW5)
  2-[(2R,5Z)-2-carboxy-4-methylthiazol-5(2H)-ylidene]ethyl phosphate + 4-amino-2-methyl-5-(diphosphooxymethyl)pyrimidine + 2 H(+) = thiamine phosphate + CO2 + diphosphate [RHEA:47844]
  2-(2-carboxy-4-methylthiazol-5-yl)ethyl phosphate + 4-amino-2-methyl-5-(diphosphooxymethyl)pyrimidine + 2 H(+) = thiamine phosphate + CO2 + diphosphate [RHEA:47848]
  4-methyl-5-(2-phosphooxyethyl)-thiazole + 4-amino-2-methyl-5-(diphosphooxymethyl)pyrimidine + H(+) = thiamine phosphate + diphosphate [RHEA:22328]

Sub-pathway: thiamine diphosphate from thiamine phosphate
Step 1 of 1: thiamine-phosphate kinase (EC 2.7.4.16). Genes: thiL (MELS_1264, G0VPV7)
  thiamine phosphate + ATP = thiamine diphosphate + ADP [RHEA:15913]

Not placed at a step:
Member: phosphomethylpyrimidine synthase (EC 4.1.99.17). Genes: thiC (MELS_1595, G0VQW4)
  5-amino-1-(5-phospho-beta-D-ribosyl)imidazole + S-adenosyl-L-methionine = 4-amino-2-methyl-5-(phosphooxymethyl)pyrimidine + CO + 5'-deoxyadenosine + formate + L-methionine + 3 H(+) [RHEA:24840]
Member: thiazole synthase (EC 2.8.1.10). Genes: thiG (MELS_0326, G0VLG9)
  [ThiS sulfur-carrier protein]-C-terminal-Gly-aminoethanethioate + 2-iminoacetate + 1-deoxy-D-xylulose 5-phosphate = [ThiS sulfur-carrier protein]-C-terminal Gly-Gly + 2-[(2R,5Z)-2-carboxy-4-methylthiazol-5(2H)-ylidene]ethyl phosphate + 2 H2O + H(+) [RHEA:26297]
